MapMan bin: Cellular respiration > oxidative phosphorylation > NADH dehydrogenase complex > non-core modules > alpha subcomplex > component NDUFA7
Species: Panicum hallii
Database: MapMan bin assignment (PLAZA 5.0)
Identifier: 2.4.1.4.1.6
Parent bin: Cellular respiration > oxidative phosphorylation > NADH dehydrogenase complex > non-core modules > alpha subcomplex

Genes assigned to this bin (1):
- Pahal.5G149000
